EMBL GEMs Garciella nitratireducens DSM 15102: Murein Recycling
Organism: Garciella nitratireducens DSM 15102
14 reactions and 10 genes.
The model file names no subsystems; reactions are grouped by the subsystem or pathway that their identifiers have in BiGG, VMH, KEGG or MetaCyc, so a group may be only a fragment of its pathway.

1. L-alanyl-gamma-L-glutamate peptidase, EC 3.4.13.18
   L-alanine-L-glutamate + H2O -> L-Alanine + L-Glutamate  (cytosol)
   Genes: WP_087679083.1

2. Murein D,D-endopeptidase (murein4px4px4p) (periplasm)
   H2O + Three disacharide linked murein units (tetrapeptide crosslinked tetrapeptide (A2pm->D-ala) & tetrapeptide corsslinked tetrapeptide (A2pm->D-ala)) (middle of chain) -> Three disacharide linked murein units (tetrapeptide crosslinked tetrapeptide (A2pm->D-ala), one uncrosslinked tetrapaptide) (middle of chain)  (periplasm)

3. Murein lytic transglycosylase (murein4px4p4p) (periplasm)
   Three disacharide linked murein units (tetrapeptide crosslinked tetrapeptide (A2pm->D-ala), one uncrosslinked tetrapaptide) (middle of chain) -> N-Acetyl-D-glucosamine(anhydrous)N-Acetylmuramyl-tetrapeptide + Two disacharide linked murein units, tetrapeptide corsslinked tetrapeptide (A2pm->D-ala) (middle of chain)  (periplasm)
   Genes: WP_087677793.1 or WP_087677910.1 or WP_087678714.1

4. N-Acetyl-D-glucosamine(anhydrous)N-Acetylmuramyl-tetrapeptide amidase (periplasm)
   N-Acetyl-D-glucosamine(anhydrous)N-Acetylmuramyl-tetrapeptide + H2O -> L-alanine-D-glutamate-meso-2,6-diaminoheptanedioate-D-alanine + N-Acetyl-D-glucosamine(anhydrous)N-Acetylmuramic acid  (periplasm)
   Genes: WP_087678430.1

5. Tetrapeptide (LalaDgluMdapDala) transport via ABC system (periplasm)
   ATP [cytosol] + H2O [cytosol] + L-alanine-D-glutamate-meso-2,6-diaminoheptanedioate-D-alanine [periplasm] -> L-alanine-D-glutamate-meso-2,6-diaminoheptanedioate-D-alanine [cytosol] + ADP [cytosol] + H+ [cytosol] + Phosphate [cytosol]

6. Tetrapeptide L,D-carboxypeptidase
   L-alanine-D-glutamate-meso-2,6-diaminoheptanedioate-D-alanine + H2O -> L-alanine-D-glutamate-meso-2,6-diaminoheptanedioate + D-Alanine  (cytosol)
   Genes: WP_087678924.1

7. UDP-N-acetylmuramate:L-alanyl-gamma-D-glutamyl-meso-diaminopimelate ligase
   L-alanine-D-glutamate-meso-2,6-diaminoheptanedioate + ATP + UDP-N-acetylmuramate -> ADP + H+ + Phosphate + UDP-N-acetylmuramoyl-L-alanyl-D-gamma-glutamyl-meso-2,6-diaminopimelate  (cytosol)

8. N-Acetyl-D-glucosamine(anhydrous)N-Acetylmuramyl-tetrapeptide L,D-carboxypeptidase (periplasmic)
   N-Acetyl-D-glucosamine(anhydrous)N-Acetylmuramyl-tetrapeptide + H2O -> D-Alanine + N-Acetyl-D-glucosamine(anhydrous)N-Acetylmuramyl-tripeptide  (periplasm)

9. N-Acetyl-D-glucosamine(anhydrous)N-Acetylmuramyl-tripeptide amidase (periplasm)
   N-Acetyl-D-glucosamine(anhydrous)N-Acetylmuramyl-tripeptide + H2O -> L-alanine-D-glutamate-meso-2,6-diaminoheptanedioate + N-Acetyl-D-glucosamine(anhydrous)N-Acetylmuramic acid  (periplasm)
   Genes: WP_087678430.1

10. Murein D,D-endopeptidase (murein4px4p) (periplasm)
   H2O + Two disacharide linked murein units, tetrapeptide corsslinked tetrapeptide (A2pm->D-ala) (middle of chain) -> Two linked disacharide tetrapeptide murein units (uncrosslinked, middle of chain)  (periplasm)

11. Murein lytic transglycosylase (murein4p4p) (periplasm)
   Two linked disacharide tetrapeptide murein units (uncrosslinked, middle of chain) -> 2 N-Acetyl-D-glucosamine(anhydrous)N-Acetylmuramyl-tetrapeptide  (periplasm)
   Genes: WP_087677793.1 or WP_087677910.1 or WP_087678714.1

12. Murein L,D-endopeptidase (murein5px3p) (periplasm)
   H2O + Two disacharide linked murein units, pentapeptide corsslinked tripeptide (A2pm->A2pm) (middle of chain) -> Two linked disacharide pentapeptide and tripeptide murein units (uncrosslinked, middle of chain)  (periplasm)
   Genes: WP_087677862.1 or WP_087678436.1 or WP_087679183.1 or WP_087679413.1

13. Murein lytic transglycosylase (murein4p3p) (periplasm)
   Two linked disacharide tetrapeptide and tripeptide murein units (uncrosslinked, middle of chain) -> N-Acetyl-D-glucosamine(anhydrous)N-Acetylmuramyl-tripeptide + N-Acetyl-D-glucosamine(anhydrous)N-Acetylmuramyl-tetrapeptide  (periplasm)
   Genes: WP_087677793.1 or WP_087677910.1 or WP_087678714.1

14. Murein lytic transglycosylase (murein3p3p) (periplasm)
   Two linked disacharide tripeptide murein units (uncrosslinked, middle of chain) -> 2 N-Acetyl-D-glucosamine(anhydrous)N-Acetylmuramyl-tripeptide  (periplasm)
   Genes: WP_087677793.1 or WP_087677910.1 or WP_087678714.1

Genes: WP_087678924.1, WP_087678430.1, WP_087679083.1, WP_087677862.1, WP_087678436.1, WP_087679183.1, WP_087679413.1, WP_087677793.1, WP_087677910.1, WP_087678714.1